5-phospho-alpha-D-ribose 1-diphosphate biosynthesis in Helcobacillus massiliensis

Class: Metabolic intermediate biosynthesis. Proteins placed by automatic annotation (unreviewed entries).

Sub-pathway: 5-phospho-alpha-D-ribose 1-diphosphate from D-ribose 5-phosphate (route I)
Step 1 of 1: ribose-phosphate diphosphokinase (EC 2.7.6.1). Genes: prs (FHX50_000862, A0A839QQL6)
  D-ribose 5-phosphate + ATP = 5-phospho-alpha-D-ribose 1-diphosphate + AMP + H(+) [RHEA:15609]
